Organism: Sphingomonas gei. Proteins placed by automatic annotation (unreviewed entries).

Member: cytochrome-c oxidase (EC 7.1.1.9). Genes: ctaD (E5A73_12070, A0A4S1XB51)
  4 Fe(II)-[cytochrome c] + O2 + 8 H(+)(in) = 4 Fe(III)-[cytochrome c] + 2 H2O + 4 H(+)(out) [RHEA:11436]

Pathway: oxidative phosphorylation (energy metabolism) in Sphingomonas gei.
